Pathway: Cobalamin transport and metabolism - Leishmania enriettii
KEGG pathway lenr04980
Organism: Leishmania enriettii (Eukaryotes > Protists > Euglenozoa > Kinetoplasts)
The steps and any description are KEGG's general ones. This genome's genes are matched to them by orthology.
Class: Organismal Systems > Digestive system

Interactions and regulation (reference wiring, genes placed by orthology):
  Cobamide coenzyme activates CUR178_03494.
  Cobamide coenzyme binds CUR178_08397.
  CUR178_08397 binds CUR178_03494.

Genes:
  CUR178_06539 (94173715): 5-methyltetrahydrofolate--homocysteine methyltransferase [K00548; EC 2.1.1.13]
  CUR178_03494 (94170736): methylmalonyl-CoA mutase [K01847; EC 5.4.99.2]
  CUR178_08397 (94175535): GTPase [K07588; EC 3.6.5.-]
  CUR178_00772 (94168060): LMBR1 domain-containing protein 1 [K14617]
  CUR178_05222 (94172426): LMBR1 domain-containing protein 1 [K14617]
